Hopanoid biosynthesis in Kribbella jiaozuonensis

Class: Secondary metabolite biosynthesis. Proteins placed by automatic annotation (unreviewed entries).

Other members. Genes: shc (FDA38_28900, A0A4U3LMK2)
